Thiamine diphosphate biosynthesis in Monascus purpureus

Class: Cofactor biosynthesis. Proteins placed by automatic annotation (unreviewed entries).

Sub-pathway: thiamine diphosphate from thiamine
Step 1 of 1: thiamine diphosphokinase (EC 2.7.6.2). Genes: MPDQ_000166 (A0A507R5E7)
  thiamine + ATP = thiamine diphosphate + AMP + H(+) [RHEA:11576]

Sub-pathway: thiamine phosphate from 4-amino-2-methyl-5-diphosphomethylpyrimidine and 4-methyl-5-(2-phosphoethyl)-thiazole
Step 1 of 1: thiamine phosphate synthase (EC 2.5.1.3); hydroxyethylthiazole kinase (EC 2.7.1.50). Genes: MPDQ_001221 (A0A507R1D8)
  2-[(2R,5Z)-2-carboxy-4-methylthiazol-5(2H)-ylidene]ethyl phosphate + 4-amino-2-methyl-5-(diphosphooxymethyl)pyrimidine + 2 H(+) = thiamine phosphate + CO2 + diphosphate [RHEA:47844]
  2-(2-carboxy-4-methylthiazol-5-yl)ethyl phosphate + 4-amino-2-methyl-5-(diphosphooxymethyl)pyrimidine + 2 H(+) = thiamine phosphate + CO2 + diphosphate [RHEA:47848]
  4-methyl-5-(2-phosphooxyethyl)-thiazole + 4-amino-2-methyl-5-(diphosphooxymethyl)pyrimidine + H(+) = thiamine phosphate + diphosphate [RHEA:22328]
  5-(2-hydroxyethyl)-4-methylthiazole + ATP = 4-methyl-5-(2-phosphooxyethyl)-thiazole + ADP + H(+) [RHEA:24212]

Not placed at a step:
Member. Genes: NMT1_2 (MPDQ_007482, A0A507R5V9)
  N(6)-(pyridoxal phosphate)-L-lysyl-[4-amino-5-hydroxymethyl-2-methylpyrimidine phosphate synthase] + L-histidyl-[4-amino-5-hydroxymethyl-2-methylpyrimidine phosphate synthase] + 2 Fe(3+) + 4 H2O = L-lysyl-[4-amino-5-hydroxymethyl-2-methylpyrimidine phosphate synthase] + (2S)-2-amino-5-hydroxy-4-oxopentanoyl-[4-amino-5-hydroxymethyl-2-methylpyrimidine phosphate synthase] + 4-amino-2-methyl-5-(phosphooxymethyl)pyrimidine + 3-oxopropanoate + 2 Fe(2+) + 2 H(+) [RHEA:65756]
